MapMan bin: Cell wall organisation > cutin and suberin > cuticular lipid formation > monoacylglyceryl ester monomer biosynthesis > suberin sn-glycerol-3-phosphate acyltransferase
Species: Durio zibethinus
Database: MapMan bin assignment (PLAZA 5.0)
Identifier: 21.9.1.5.2
Parent bin: Cell wall organisation > cutin and suberin > cuticular lipid formation > monoacylglyceryl ester monomer biosynthesis

Genes assigned to this bin (1):
- Duzib114G0199
